5-phospho-alpha-D-ribose 1-diphosphate biosynthesis in Brevibacillus laterosporus

Class: Metabolic intermediate biosynthesis. Proteins placed by automatic annotation (unreviewed entries).

Sub-pathway: 5-phospho-alpha-D-ribose 1-diphosphate from D-ribose 5-phosphate (route I)
Step 1 of 1: ribose-phosphate diphosphokinase (EC 2.7.6.1). Genes: prs (EEL30_06065, A0A502IEB2)
  D-ribose 5-phosphate + ATP = 5-phospho-alpha-D-ribose 1-diphosphate + AMP + H(+) [RHEA:15609]

Not placed at a step:
Member: phosphopentomutase (EC 5.4.2.7). Genes: deoB (EEL30_16135, A0A502IS46)
  alpha-D-ribose 1-phosphate = D-ribose 5-phosphate [RHEA:18793]
  2-deoxy-alpha-D-ribose 1-phosphate = 2-deoxy-D-ribose 5-phosphate [RHEA:27658]
